Organism: Schrenkiella parvula
Source: MapMan bin assignment (PLAZA 5.0)

Genes assigned to this bin (2):
- Sp1g14330
- Sp5g34830

MapMan bin: Vesicle trafficking > post-Golgi trafficking > vesicle tethering > RAB5-RAB7-dependent pathway > MON1-CCZ1 RAB7 nucleotide exchange factor complex > component CCZ1
Identifier: 22.3.4.5.5.2
Parent bin: Vesicle trafficking > post-Golgi trafficking > vesicle tethering > RAB5-RAB7-dependent pathway > MON1-CCZ1 RAB7 nucleotide exchange factor complex
